Organism: Arabidopsis thaliana
Source: AraCyc 15.0
This pathway was predicted computationally in this organism.

Reactions in order:
1. H+ + (S)-reticuline + NADPH + oxygen => (S)-corytuberine + NADP+ + 2 H2O (EC 1.14.21)
   no enzyme is linked to this step in the database
2. S-adenosyl-L-methionine + (S)-corytuberine => H+ + magnoflorine + S-adenosyl-L-homocysteine (EC 2.1.1)
   enzyme: S-adenosyl-L-methionine:(S)-corytuberine-N-methyltransferase, encoded by AT4G33120.1, AT4G33110.1; evidence: computational

Genes (2): AT4G33120, AT4G33110

The pathway described above is: magnoflorine biosynthesis

Identifier: PWY-5876
Pathway class: Isoquinoline and Benzylisoquinoline Alkaloid Biosynthesis
Evidence: computational

Summary:
Supporting evidence for this pathway in Arabidopsis thaliana col: Enzyme(s) that catalyzes one or more of the key reactions in this pathway were predicted in Arabidopsis thaliana col. 

Summary from MetaCyc:

Magnoflorine is an aporphine-type of isoquinoline alkaloid. It was shown to have anti-oxidant activity against the oxidation of low density lipoprotein (LDL)[PMID 17973202]. Our knowledge of magnoflorine biosynthesis came mainly from a recent study in C. japonica [PMID 18230623]. Magnoflorine is derived from (S)-reticuline via an intramolecular C-C phenol-coupling reaction, catalyzed by a novel cytochrome P450, CYP80G2. This C-C phenol-coupling reaction is analogous to the conversion of (R)-reticuline to salutaridine in morphine biosynthesis. In cultured C. japonica cells, berberine is a major alkaloid, and magnoflorine is produced at moderate level.
